L-homocysteine biosynthesis in Leptospira hartskeerlii

Class: Amino-acid biosynthesis. Proteins placed by automatic annotation (unreviewed entries).

Sub-pathway: L-homocysteine from S-adenosyl-L-homocysteine
Step 1 of 1: adenosylhomocysteinase (EC 3.13.2.1). Genes: ahcY (CH357_14395, A0A2M9XB49)
  S-adenosyl-L-homocysteine + H2O = L-homocysteine + adenosine [RHEA:21708]
